Betaine biosynthesis via choline pathway in Oceanisphaera arctica

Class: Amine and polyamine biosynthesis. Proteins placed by automatic annotation (unreviewed entries).

Other members. Genes: betI (UN63_16720, A0A2P5THX0), betI (UN63_13745, A0A2P5TJH4)
